Organism: Flavilitoribacter nigricans DSM 23189 = NBRC 102662. Proteins placed by automatic annotation (unreviewed entries).

Member: mannonate dehydratase (EC 4.2.1.8). Genes: uxuA (CRP01_36055, A0A2D0MZG3), CRP01_29775 (A0A2D0N3B6), uxuA (CRP01_16350, A0A2D0NAM0)
  D-mannonate = 2-dehydro-3-deoxy-D-gluconate + H2O [RHEA:20097]
Member: glucuronate isomerase (EC 5.3.1.12). Genes: uxaC (CRP01_24655, A0A2D0N5G4)
  aldehydo-D-galacturonate = keto-D-tagaturonate [RHEA:27702]
  D-glucuronate = D-fructuronate [RHEA:13049]

Pathway: pentose and glucuronate interconversion (carbohydrate metabolism) in Flavilitoribacter nigricans DSM 23189 = NBRC 102662.
